Lysine degradation - Paracoccus jeotgali
KEGG pathway paru00310
Organism: Paracoccus jeotgali (Prokaryotes > Bacteria > Alphaproteobacteria > Paracoccus)
Derived from the reference map by orthology, which does not show that the pathway is active here.
Class: Metabolism > Amino acid metabolism

[Reactions]
5-Oxopentanoate <=> Glutarate. 5-Oxopentanoate + NAD+ + H2O <=> Glutarate + NADH + H+ (R02401, EC 1.2.1.20). Catalysed by succinate-semialdehyde dehydrogenase / glutarate-semialdehyde dehydrogenase: gabD (CYR75_08335).
Glutarate => Glutaryl-CoA. Glutarate + Succinyl-CoA <=> Glutaryl-CoA + Succinate (R13035, EC 2.8.3.-). Catalysed by glutaryl-CoA transferase: CYR75_14745.
Glutaryl-CoA => Crotonoyl-CoA. Glutaryl-CoA + Electron-transferring flavoprotein <=> Crotonoyl-CoA + Reduced electron-transferring flavoprotein + CO2 (R02488, EC 1.3.8.6). Catalysed by glutaryl-CoA dehydrogenase: CYR75_11595, CYR75_13475.
Crotonoyl-CoA => (S)-3-Hydroxybutanoyl-CoA. (S)-3-Hydroxybutanoyl-CoA <=> Crotonoyl-CoA + H2O (R03026, EC 4.2.1.17). Catalysed by 3-hydroxyacyl-CoA dehydrogenase / enoyl-CoA hydratase / 3-hydroxybutyryl-CoA epimerase: CYR75_03300.
(S)-3-Hydroxybutanoyl-CoA <=> Acetoacetyl-CoA. (S)-3-Hydroxybutanoyl-CoA + NAD+ <=> Acetoacetyl-CoA + NADH + H+ (R01975, EC 1.1.1.35). Catalysed by 3-hydroxyacyl-CoA dehydrogenase / enoyl-CoA hydratase / 3-hydroxybutyryl-CoA epimerase: CYR75_03300.
Acetoacetyl-CoA => Acetyl-CoA. 2 Acetyl-CoA <=> CoA + Acetoacetyl-CoA (R00238, EC 2.3.1.9). Catalysed by acetyl-CoA C-acetyltransferase: CYR75_01560, CYR75_11385, CYR75_15660, CYR75_02865, CYR75_11720, CYR75_03305, CYR75_13505.
Delta1-Piperideine-2-carboxylate => L-Pipecolate. L-Pipecolate + NADP+ <=> Delta1-Piperideine-2-carboxylate + NADPH + H+ (R02203, EC 1.5.1.21). Catalysed by delta1-piperideine-2-carboxylate reductase: CYR75_05665, CYR75_12425.
[Dihydrolipoyllysine-residue succinyltransferase] S-glutaryldihydrolipoyllysine => Glutaryl-CoA. Glutaryl-CoA + Enzyme N6-(dihydrolipoyl)lysine <=> CoA + [Dihydrolipoyllysine-residue succinyltransferase] S-glutaryldihydrolipoyllysine (R02571, EC 2.3.1.61). Catalysed by 2-oxoglutarate dehydrogenase E2 component (dihydrolipoamide succinyltransferase): CYR75_02935.
Enzyme N6-(dihydrolipoyl)lysine => Enzyme N6-(lipoyl)lysine. Enzyme N6-(dihydrolipoyl)lysine + NAD+ <=> Enzyme N6-(lipoyl)lysine + NADH + H+ (R07618, EC 1.8.1.4). Catalysed by dihydrolipoyl dehydrogenase: lpdA (CYR75_02920), lpdA (CYR75_08520), CYR75_13580.
L-Lysine <=> (3S)-3,6-Diaminohexanoate (R00461, EC 5.4.3.2). Catalysed by lysine 2,3-aminomutase: CYR75_02145.
(S)-5-Amino-3-oxohexanoic acid => Acetoacetate + L-3-Aminobutyryl-CoA. (S)-5-Amino-3-oxohexanoic acid + Acetyl-CoA <=> L-3-Aminobutyryl-CoA + Acetoacetate (R10564, EC 2.3.1.247). Catalysed by 3-keto-5-aminohexanoate cleavage enzyme: CYR75_11835.
D-Lysine <=> 6-Amino-2-oxohexanoate. D-Lysine + 2-Oxo acid <=> 6-Amino-2-oxohexanoate + D-Amino acid (R02851, EC 2.6.1.21). Catalysed by D-alanine transaminase: CYR75_04735.
4-Trimethylammoniobutanal => 4-Trimethylammoniobutanoate. 4-Trimethylammoniobutanal + NAD+ + H2O <=> 4-Trimethylammoniobutanoate + NADH + H+ (R03283, EC 1.2.1.3). Catalysed by aldehyde dehydrogenase (NAD+): CYR75_01225, CYR75_01750, CYR75_15670, CYR75_07640, CYR75_15105.
